# Carbon fixation in photosynthetic organisms - Bacteroides fragilis YCH46
KEGG pathway bfr00710
Organism: Bacteroides fragilis YCH46 (Prokaryotes > Bacteria > Bacteroidota > Bacteroides)
Genes are placed on KEGG's reference pathway by orthology. The organism may not use every step.
Class: Metabolism > Energy metabolism

## CAM (Crassulacean acid metabolism), light (module M00169, complete in this genome)
Step 1: (S)-Malate <=> Pyruvate + CO2. (S)-Malate + NADP+ <=> Pyruvate + CO2 + NADPH + H+ (R00216, EC 1.1.1.40). Catalysed by malate dehydrogenase (oxaloacetate-decarboxylating)(NADP+): BF3605.
Step 2: Pyruvate => Phosphoenolpyruvate. ATP + Pyruvate + Orthophosphate <=> AMP + Phosphoenolpyruvate + Diphosphate (R00206, EC 2.7.9.1). Catalysed by pyruvate, orthophosphate dikinase: BF2538.

## Reductive pentose phosphate cycle (Calvin cycle) (module M00165, partly present)
Step 1: CO2 + D-Ribulose 1,5-bisphosphate => 3-Phospho-D-glycerate. Reaction R00024. No gene is listed for this step.
Step 2: 3-Phospho-D-glycerate => 3-Phospho-D-glyceroyl phosphate. ATP + 3-Phospho-D-glycerate <=> ADP + 3-Phospho-D-glyceroyl phosphate (R01512, EC 2.7.2.3). Catalysed by phosphoglycerate kinase: BF3269.
Step 3: 3-Phospho-D-glyceroyl phosphate => D-Glyceraldehyde 3-phosphate. D-Glyceraldehyde 3-phosphate + Orthophosphate + NAD+ <=> 3-Phospho-D-glyceroyl phosphate + NADH + H+ (R01061, EC 1.2.1.12). Catalysed by glyceraldehyde 3-phosphate dehydrogenase (phosphorylating): BF0967.
Step 4: D-Glyceraldehyde 3-phosphate <=> Glycerone phosphate (R01015, EC 5.3.1.1). Catalysed by triosephosphate isomerase (TIM): BF3956.
Step 5: D-Glyceraldehyde 3-phosphate + Glycerone phosphate => D-Fructose 1,6-bisphosphate. D-Fructose 1,6-bisphosphate <=> Glycerone phosphate + D-Glyceraldehyde 3-phosphate (R01068, EC 4.1.2.13). Catalysed by fructose-bisphosphate aldolase, class II: BF3299; fructose-bisphosphate aldolase, class I: BF3251.
Step 6: D-Fructose 1,6-bisphosphate => D-Fructose 6-phosphate. D-Fructose 1,6-bisphosphate + H2O <=> D-Fructose 6-phosphate + Orthophosphate (R00762, EC 3.1.3.11). Catalysed by fructose-1,6-bisphosphatase III: BF1819.
Step 7: D-Fructose 6-phosphate + D-Glyceraldehyde 3-phosphate <=> D-Erythrose 4-phosphate + D-Xylulose 5-phosphate (R01067, EC 2.2.1.1). Catalysed by transketolase: BF1652.
Step 8: D-Erythrose 4-phosphate + Glycerone phosphate => Sedoheptulose 1,7-bisphosphate. Sedoheptulose 1,7-bisphosphate <=> Glycerone phosphate + D-Erythrose 4-phosphate (R01829, EC 4.1.2.13). Catalysed by fructose-bisphosphate aldolase, class II: BF3299; fructose-bisphosphate aldolase, class I: BF3251.
Step 9: From the product of step 7: D-Erythrose 4-phosphate + D-Fructose 6-phosphate => Sedoheptulose 7-phosphate + D-Glyceraldehyde 3-phosphate. Sedoheptulose 7-phosphate + D-Glyceraldehyde 3-phosphate <=> D-Erythrose 4-phosphate + D-Fructose 6-phosphate (R08575, EC 2.2.1.2). Catalysed by transaldolase: BF3242.
Step 10: From the product of step 8: Sedoheptulose 1,7-bisphosphate => Sedoheptulose 7-phosphate. Reaction R01845. No gene is listed for this step.
Step 11: Sedoheptulose 7-phosphate + D-Glyceraldehyde 3-phosphate <=> D-Ribose 5-phosphate + D-Xylulose 5-phosphate (R01641, EC 2.2.1.1). Catalysed by transketolase: BF1652.
Step 12: D-Ribose 5-phosphate <=> D-Ribulose 5-phosphate (R01056, EC 5.3.1.6). Catalysed by ribose 5-phosphate isomerase A: BF3677; ribose 5-phosphate isomerase B: BF1651.
Step 13: From the product of step 11: D-Xylulose 5-phosphate => D-Ribulose 5-phosphate. D-Ribulose 5-phosphate <=> D-Xylulose 5-phosphate (R01529, EC 5.1.3.1). Catalysed by ribulose-phosphate 3-epimerase: BF3902.
Step 14: D-Ribulose 5-phosphate => D-Ribulose 1,5-bisphosphate. Reaction R01523. No gene is listed for this step.

## Further reactions
Oxaloacetate => (S)-Malate. (S)-Malate + NAD+ <=> Oxaloacetate + NADH + H+ (R00342, EC 1.1.1.37). Catalysed by malate dehydrogenase: BF0541, BF3978.
Oxaloacetate => Phosphoenolpyruvate. ATP + Oxaloacetate <=> ADP + Phosphoenolpyruvate + CO2 (R00341, EC 4.1.1.49). Catalysed by phosphoenolpyruvate carboxykinase (ATP): BF4446.

## Modules complete in this genome
CAM (Crassulacean acid metabolism), light (M00169)
